# C1QL1
Organism: Homo sapiens
Evidence: text mining, prediction, high-throughput screens or automatic expansion of pathway diagrams; not curated as such by hand
Identifier: O75973
Protein name: C1q-related factor

Text-mined or predicted regulation:
- Transcription factors without a cited paper, each regulates transcription of C1QL1: CEBPA, CTCF, EGR1, HNF4A, STAT1, ZNF263 [PAZAR, DoRothEA confidence D]